Quorum sensing - Methylotuvimicrobium alcaliphilum
KEGG pathway mah02024
Organism: Methylotuvimicrobium alcaliphilum (Prokaryotes > Bacteria > other Gammaproteobacteria > Methylotuvimicrobium)
Derived from the reference map by orthology, which does not show that the pathway is active here.
Class: Cellular Processes > Cellular community - prokaryotes

Interactions and regulation (reference wiring, genes placed by orthology):
- MEALZ_0153 [qseC] activates qseB by phosphorylation.
- crp/MEALZ_0045 [crp]/MEALZ_2192 [crp] induces expression of MEALZ_2203 [zur].

Genes:
- hfq (MEALZ_3063): protein Hfq [K03666]
- trpE (MEALZ_0151): anthranilate synthase component I [K01657; EC 4.1.3.27]
- trpG (MEALZ_0150): Anthranilate synthase component II (Glutamine amido-transferase) [K01658; EC 4.1.3.27]
- aroG (MEALZ_0160): Phospho-2-dehydro-3-deoxyheptonate aldolase, Phe-sensitive (Phospho-2-keto-3-deoxyheptonate aldolase) (DAHP synthetase) (3-deoxy-D-arabino-heptulosonate 7-phosphate synthase) [K01626; EC 2.5.1.54]
- MEALZ_0153: Integral membrane sensor signal transduction histidine kinase [K07645; EC 2.7.13.3]
- qseB (MEALZ_0154): Transcriptional regulatory protein QseB [K07666]
- lsrG (MEALZ_1165): Autoinducer 2-degrading protein lsrG [K11530; EC 5.3.1.32]
- MEALZ_p0030: putative conjugal transfer protein, ATPase TrbB [K20527; EC 7.4.2.8]
- MEALZ_p0031: putative conjugal transfer protein TrbC [K20528]
- MEALZ_p0032: putative conjugal transfer protein TrbD [K20529]
- MEALZ_p0033: putative conjugal transfer protein TrbE [K20530; EC 7.4.2.8]
- trbJ (MEALZ_p0038): TrbJ protein of DNA transfer system [K20266]
- trbL (MEALZ_p0039): TrbL protein of DNA transfer system [K07344]
- trbF (MEALZ_p0034): TrbF protein [K20531]
- trbG (MEALZ_p0035): Conjugal transfer protein trbG [K20532]
- trbH (MEALZ_p0036): TrbH protein of DNA transfer system [K20267]
- trbI (MEALZ_p0037): Conjugation TrbI-like protein [K20533]
- crp (MEALZ_0023): Catabolite gene activator [K10914]
- MEALZ_0045: putative cAMP-binding protein-catabolite gene activator and regulatory subunit of cAMP-dependent protein kinase [K10914]
- MEALZ_2192: putative transcriptional regulator, Crp/Fnr family [K10914]
- MEALZ_2203: transcriptional regulator, Zn(II)-binding (Zur-related) [K09823]
- MEALZ_3560: GTP cyclohydrolase II [K01497; EC 3.5.4.25]
- MEALZ_0717: Riboflavin-specific deaminase/GTP cyclohydrolase II [K01497; EC 3.5.4.25]
- ribD (MEALZ_2919): bifunctional riboflavin biosynthesis protein ribD [Includes: Diaminohydroxyphosphoribosylaminopyrimidine deaminase (Riboflavin-specific deaminase); 5-amino-6-(5-phosphoribosylamino)uracil reductase (HTP reductase)] [K11752; EC 3.5.4.26, 1.1.1.193]
- MEALZ_1541: RND efflux system, outer membrane lipoprotein, NodT family [K18139]
- MEALZ_3042: Extracellular solute-binding protein family 5 [K02035]
- MEALZ_4013: Solute binding protein-like protein [K02035]
- MEALZ_3041: Binding-protein-dependent transport systems inner membrane component [K02033]
- MEALZ_4014: Binding-protein-dependent transport systems inner membrane component [K02033]
- MEALZ_3040: Binding-protein-dependent transport systems inner membrane component [K02034]
- MEALZ_4015: Binding-protein-dependent transport systems inner membrane component [K02034]
- dipeptide transporter (MEALZ_4016): ATP-binding component of ABC superfamily (modular protein) [K02031]
- MEALZ_3039: ABC transporter, putative nickel-or polyamine-transporting ATPase [K02031]
- oxaA (MEALZ_4055): Inner membrane protein oxaA [K03217]
- secE (MEALZ_3366): Preprotein translocase subunit SecE [K03073]
- secG (MEALZ_1812): Preprotein translocase SecG subunit [K03075]
- secY (MEALZ_3332): Preprotein translocase SecY subunit [K03076]
- MEALZ_0495: putative Preprotein translocase subunit YajC [K03210]
- secA (MEALZ_0430): Preprotein translocase subunit SecA [K03070; EC 7.4.2.8]
- MEALZ_2309: Signal recognition particle-docking protein FtsY [K03110]
- secB (MEALZ_0435): Protein-export protein secB [K03071]
- ffh (MEALZ_0755): Signal recognition particle protein (Fifty-four homolog) [K03106; EC 3.6.5.4]
